A KEGG organism pathway
Organism: Oceanobacillus oncorhynchi (Prokaryotes > Bacteria > Bacilli > Oceanobacillus)
Projected from a reference pathway through KEGG orthologs, so not all of it need apply to this organism.

Reaction sequence 1 (genes listed for only part of it)
Step 1: Acetyl-CoA <=> Acetoacetyl-CoA. 2 Acetyl-CoA <=> CoA + Acetoacetyl-CoA (R00238, EC 2.3.1.9). Catalysed by acetyl-CoA C-acetyltransferase: NP440_20350.
Step 2: Acetoacetyl-CoA + Acetyl-CoA => (S)-3-Hydroxy-3-methylglutaryl-CoA. (S)-3-Hydroxy-3-methylglutaryl-CoA + CoA <=> Acetyl-CoA + H2O + Acetoacetyl-CoA (R01978, EC 2.3.3.10). Catalysed by hydroxymethylglutaryl-CoA synthase: NP440_16305.
Step 3: (S)-3-Hydroxy-3-methylglutaryl-CoA => Acetoacetate + Acetyl-CoA. (S)-3-Hydroxy-3-methylglutaryl-CoA <=> Acetyl-CoA + Acetoacetate (R01360, EC 4.1.3.4). Catalysed by hydroxymethylglutaryl-CoA lyase: NP440_08130, NP440_13385.
Step 4: Acetoacetate <=> (R)-3-Hydroxybutanoate. (R)-3-Hydroxybutanoate + NAD+ <=> Acetoacetate + NADH + H+ (R01361, EC 1.1.1.30). Catalysed by 3-hydroxybutyrate dehydrogenase: NP440_00680.
Step 5: From the product of step 3: Acetoacetate => Acetone. Reaction R01366. No gene is listed for this step.

Reaction sequence 2 (genes listed for only part of it)
Step 1: L-Glutamate => 4-Aminobutanoate. Reaction R00261. No gene is listed for this step.
Step 2: 4-Aminobutanoate <=> Succinate semialdehyde. 4-Aminobutanoate + 2-Oxoglutarate <=> Succinate semialdehyde + L-Glutamate (R01648, EC 2.6.1.19). Catalysed by 4-aminobutyrate aminotransferase: NP440_17485.
Step 3: Succinate semialdehyde => Succinate. Succinate semialdehyde + NAD+ + H2O <=> Succinate + NADH + H+ (R00713, EC 1.2.1.16). Catalysed by succinate-semialdehyde dehydrogenase / glutarate-semialdehyde dehydrogenase: NP440_16300, NP440_19320. Alternatively: Succinate semialdehyde + NADP+ + H2O <=> Succinate + NADPH + H+ (R00714, EC 1.2.1.16, 1.2.1.79). Catalysed by succinate-semialdehyde dehydrogenase / glutarate-semialdehyde dehydrogenase: NP440_16300, NP440_19320.

Further reactions
  Acetoacetate <=> Acetoacetyl-CoA. Succinyl-CoA + Acetoacetate <=> Succinate + Acetoacetyl-CoA (R00410, EC 2.8.3.5). Catalysed by 3-oxoacid CoA-transferase subunit A: NP440_00670; 3-oxoacid CoA-transferase subunit B: NP440_00675.
  Acetoacetate => Acetoacetyl-CoA. ATP + Acetoacetate + CoA <=> AMP + Diphosphate + Acetoacetyl-CoA (R01357, EC 6.2.1.16). Catalysed by acetoacetyl-CoA synthetase: NP440_04910.
  Succinate <=> Fumarate. Quinone + Succinate <=> Hydroquinone + Fumarate (R02164, EC 1.3.5.1). Catalysed by succinate dehydrogenase flavoprotein subunit: sdhA (NP440_13005); succinate dehydrogenase iron-sulfur subunit: sdhB (NP440_13000); succinate dehydrogenase cytochrome b subunit: NP440_13010.
  (R)-Malate <=> Pyruvate. (R)-Malate + NAD+ <=> Pyruvate + CO2 + NADH + H+ (R00215, EC 1.1.1.83). Catalysed by tartrate dehydrogenase/decarboxylase / D-malate dehydrogenase: NP440_21905, NP440_02300.
  Pyruvate => Acetyl-CoA. Acetyl-CoA + Formate <=> CoA + Pyruvate (R00212, EC 2.3.1.54). Catalysed by formate C-acetyltransferase: pflB (NP440_00090).
  Pyruvate => (S)-2-Acetolactate. (S)-2-Acetolactate + CO2 <=> 2 Pyruvate (R00226, EC 2.2.1.6). Catalysed by acetolactate synthase I/II/III large subunit: ilvB (NP440_18350), NP440_19325; acetolactate synthase I/III small subunit: ilvN (NP440_18345).
  (R)-Acetoin <=> (R,R)-Butane-2,3-diol. (R,R)-Butane-2,3-diol + NAD+ <=> (R)-Acetoin + NADH + H+ (R02946, EC 1.1.1.4). Catalysed by (R,R)-butanediol dehydrogenase / meso-butanediol dehydrogenase / diacetyl reductase: NP440_03080; meso-butanediol dehydrogenase / (S,S)-butanediol dehydrogenase / diacetyl reductase: NP440_03910.
  Diacetyl => (R)-Acetoin. (R)-Acetoin + NAD+ <=> Diacetyl + NADH + H+ (R02855, EC 1.1.1.303). Catalysed by (R,R)-butanediol dehydrogenase / meso-butanediol dehydrogenase / diacetyl reductase: NP440_03080; meso-butanediol dehydrogenase / (S,S)-butanediol dehydrogenase / diacetyl reductase: NP440_03910.
  Diacetyl => (S)-Acetoin. Diacetyl + NADH + H+ <=> (S)-Acetoin + NAD+ (R09078, EC 1.1.1.304). Catalysed by meso-butanediol dehydrogenase / (S,S)-butanediol dehydrogenase / diacetyl reductase: NP440_03910.
  (S)-Acetoin <=> (S,S)-Butane-2,3-diol. (S,S)-Butane-2,3-diol + NAD+ <=> (S)-Acetoin + NADH + H+ (R03707, EC 1.1.1.76). Catalysed by meso-butanediol dehydrogenase / (S,S)-butanediol dehydrogenase / diacetyl reductase: NP440_03910.
  Butanal => Butanoyl-CoA. Butanal + CoA + NAD+ <=> Butanoyl-CoA + NADH + H+ (R01172, EC 1.2.1.10). Catalysed by acetaldehyde dehydrogenase / alcohol dehydrogenase: adhE (NP440_01005).
  Butanoyl-CoA => Crotonoyl-CoA. Butanoyl-CoA + FAD <=> FADH2 + Crotonoyl-CoA (R01175, EC 1.3.8.1). Catalysed by butyryl-CoA dehydrogenase: NP440_20335.
  Butanoic acid <=> Butanoylphosphate. ATP + Butanoic acid <=> ADP + Butanoylphosphate (R01688, EC 2.7.2.7). Catalysed by butyrate kinase: buk (NP440_12470).
  Crotonoyl-CoA <=> (S)-3-Hydroxybutanoyl-CoA. (S)-3-Hydroxybutanoyl-CoA <=> Crotonoyl-CoA + H2O (R03026, EC 4.2.1.150). Catalysed by short-chain-enoyl-CoA hydratase: NP440_10950.
  (S)-3-Hydroxybutanoyl-CoA <=> Acetoacetyl-CoA. (S)-3-Hydroxybutanoyl-CoA + NAD+ <=> Acetoacetyl-CoA + NADH + H+ (R01975, EC 1.1.1.35). Catalysed by 3-hydroxyacyl-CoA dehydrogenase: NP440_17160.
  (S)-3-Hydroxybutanoyl-CoA <=> Acetoacetyl-CoA. (S)-3-Hydroxybutanoyl-CoA + NADP+ <=> Acetoacetyl-CoA + NADPH + H+ (R01976, EC 1.1.1.157). Catalysed by 3-hydroxybutyryl-CoA dehydrogenase: NP440_20345.
  meso-2,3-Butanediol <=> (S)-Acetoin. meso-2,3-Butanediol + NAD+ <=> (S)-Acetoin + NADH + H+ (R10504, EC 1.1.1.-). Catalysed by (R,R)-butanediol dehydrogenase / meso-butanediol dehydrogenase / diacetyl reductase: NP440_03080.
  meso-2,3-Butanediol <=> (R)-Acetoin. meso-2,3-Butanediol + NAD+ <=> (R)-Acetoin + NADH + H+ (R10505, EC 1.1.1.-). Catalysed by meso-butanediol dehydrogenase / (S,S)-butanediol dehydrogenase / diacetyl reductase: NP440_03910.

This pathway is Butanoate metabolism - Oceanobacillus oncorhynchi.
KEGG pathway oon00650
Class: Metabolism > Carbohydrate metabolism
